# Salmonella enterica FDAARGOS_319

Carbohydrate-active enzymes of this genome, by CAZy family (locus or protein name [GenBank protein]).
Taxonomy ID: 28901
Lineage: cellular organisms; Bacteria; Pseudomonadati; Pseudomonadota; Gammaproteobacteria; Enterobacterales; Enterobacteriaceae; Salmonella
Glycoside Hydrolases (GH) in 50 proteins; GlycosylTransferases (GT) in 46 proteins; Carbohydrate Esterases (CE) in 3 proteins; Carbohydrate-Binding Modules (CBM) in 12 proteins

GH1
  CEP97_22655 [AVL64342.1]
  CEP97_02215 [AVL60655.1]
GH3
  CEP97_13090 [AVL62605.1]
  CEP97_18275 [AVL63551.1]
GH4
  CEP97_13680 [AVL62715.1]
  CEP97_04870 [AVL61122.1]
GH8
  CEP97_01345 [AVL60496.1]
GH13
  CEP97_17170 [AVL63352.1]
  CEP97_05575 (TreC) [AVL61249.1]
  CEP97_14975 (TreY) [AVL62953.1]
  CEP97_01615 [AVL60544.1]
GH18+CBM5
  CEP97_06470 [AVL61409.1]
GH19
  CEP97_16690 (fragment) [AVL63266.1]
GH19+CBM73
  CEP97_07685 [AVL61635.1]
GH23
  CEP97_21600 (IagB) [AVL64152.1]
  CEP97_20475 [AVL63955.1]
  CEP97_16280 [AVL63193.1]
  CEP97_06285 [AVL61373.1]
  CEP97_22995 [AVL64400.1]
  CEP97_04430 [AVL61040.1]
GH23+CBM50+CBM50
  CEP97_07820 [AVL61656.1]
GH24
  CEP97_08360 [AVL61754.1]
  CEP97_12100 [AVL62429.1]
  CEP97_01280 (fragment) [AVL60483.1]
GH31
  CEP97_03425 [AVL60861.1]
  CEP97_02065 [AVL60630.1]
  CEP97_06585 [AVL61429.1]
GH33
  CEP97_13325 [AVL62648.1]
GH37
  CEP97_01270 (TreF) [AVL60481.1]
  CEP97_16265 (TreA) [AVL63190.1]
GH43
  CEP97_07165 [AVL61535.1]
GH73
  CEP97_12950 (FlgJ) [AVL62579.1]
  CEP97_01605 [AVL60543.1]
GH77
  CEP97_25080 [AVL64780.1]
GH90
  CEP97_08470 [AVL61775.1]
GH102
  CEP97_22240 [AVL64267.1]
GH103
  CEP97_21360 [AVL64104.1]
GH105
  CEP97_16915 [AVL63306.1]
GH108
  CEP97_06460 [AVL61407.1]
GH127
  CEP97_01690 [AVL60559.1]
GH186
  CEP97_12775 (MdoG) [AVL64954.1]
  CEP97_15305 (MdoD) [AVL63015.1]
GHnc
  CEP97_00980 [AVL60424.1]
  CEP97_02350 [AVL60681.1]
  CEP97_13040 [AVL62596.1]
GT1
  CEP97_21030 [AVL64047.1]
GT2
  CEP97_10590 [AVL62164.1]
  CEP97_17980 (WcaE) [AVL63496.1]
  CEP97_17850 (RfbN) [AVL63471.1]
  CEP97_08480 [AVL61777.1]
  CEP97_09740 [AVL62012.1]
  CEP97_12780 [AVL62547.1]
  CEP97_17860 (RfbV) [AVL63473.1]
  CEP97_04360 [AVL61026.1]
  CEP97_18990 [AVL63680.1]
  CEP97_18000 [AVL63500.1]
  CEP97_10610 [AVL62167.1]
  CEP97_01355 (BcsA) [AVL60498.1]
  CEP97_01840 [AVL60589.1]
GT4
  CEP97_17990 (WcaC) [AVL63498.1]
  CEP97_01920 [AVL60603.1]
  CEP97_01875 [AVL60596.1]
  CEP97_17925 (WcaL) [AVL63485.1]
  CEP97_17855 [AVL63472.1]
  CEP97_01900 [AVL60601.1]
  CEP97_17955 (WcaI) [AVL63491.1]
GT5
  CEP97_25185 [AVL64799.1]
GT8
  CEP97_01890 (RfaJ) [AVL60599.1]
  CEP97_01895 [AVL60600.1]
GT9
  CEP97_01925 [AVL60604.1]
  CEP97_01865 [AVL60594.1]
  CEP97_01860 [AVL60593.1]
GT19
  CEP97_07665 [AVL61631.1]
GT20
  CEP97_17000 [AVL63323.1]
GT26
  CEP97_02995 [AVL60787.1]
GT28
  CEP97_07050 (MurG) [AVL61514.1]
GT30
  CEP97_01930 [AVL60605.1]
GT35
  CEP97_25085 [AVL64781.1]
  CEP97_25180 [AVL64798.1]
GT51
  CEP97_24105 [AVL64598.1]
  CEP97_20280 [AVL63918.1]
  CEP97_24975 [AVL64760.1]
  CEP97_07450 (MrcB) [AVL61589.1]
GT56
  CEP97_02985 [AVL60785.1]
GT73
  CEP97_01880 [AVL60597.1]
GT83
  CEP97_19005 [AVL63683.1]
GT119
  CEP97_07045 [AVL61513.1]
  CEP97_10170 [AVL62091.1]
GT120
  CEP97_02990 [AVL60786.1]
GT121
  CEP97_01870 [AVL60595.1]
GTnc
  CEP97_10615 [AVL62168.1]
CE8
  CEP97_10950 [AVL62219.1]
CE9
  CEP97_10390 [AVL62125.1]
CE11
  CEP97_07080 (LpxC) [AVL61520.1]
CBM34+GH13
  CEP97_08900 [AVL61856.1]
CBM48+GH13
  CEP97_25195 [AVL64801.1]
  CEP97_14970 (GlgX) [AVL62952.1]
  CEP97_25200 [AVL64802.1]
  CEP97_14980 (TreZ) [AVL62954.1]
CBM50
  CEP97_21845 [AVL64197.1]
  CEP97_22575 [AVL64326.1]
  CEP97_21145 [AVL64069.1]
  CEP97_16805 [AVL63285.1]